Ubiquinone biosynthesis in Rhizobacter koreensis

Class: Cofactor biosynthesis. Proteins placed by automatic annotation (unreviewed entries).

Member: 4-hydroxybenzoate polyprenyltransferase (EC 2.5.1.39). Genes: ubiA (HQN59_00985, A0A7Y6TUT0)
  all-trans-octaprenyl diphosphate + 4-hydroxybenzoate = 4-hydroxy-3-(all-trans-octaprenyl)benzoate + diphosphate [RHEA:27782]
Member: 2-methoxy-6-polyprenyl-1,4-benzoquinol methylase (EC 2.1.1.201); demethylmenaquinone methyltransferase (EC 2.1.1.163). Genes: ubiE (HQN59_08325, A0A7Y6NMG5)
  a 2-methoxy-6-(all-trans-polyprenyl)benzene-1,4-diol + S-adenosyl-L-methionine = a 5-methoxy-2-methyl-3-(all-trans-polyprenyl)benzene-1,4-diol + S-adenosyl-L-homocysteine + H(+) [RHEA:28286]
  a 2-demethylmenaquinol + S-adenosyl-L-methionine = a menaquinol + S-adenosyl-L-homocysteine + H(+) [RHEA:42640]
Member: 3-demethylubiquinol 3-O-methyltransferase (EC 2.1.1.64); 2-polyprenyl-6-hydroxyphenol methylase (EC 2.1.1.222). Genes: ubiG (HQN59_15110, A0A7Y6NPR0)
  a 3-demethylubiquinol + S-adenosyl-L-methionine = a ubiquinol + S-adenosyl-L-homocysteine + H(+) [RHEA:44380]
  a 3-(all-trans-polyprenyl)benzene-1,2-diol + S-adenosyl-L-methionine = a 2-methoxy-6-(all-trans-polyprenyl)phenol + S-adenosyl-L-homocysteine + H(+) [RHEA:31411]
Member: 3-demethoxyubiquinol 3-hydroxylase (EC 1.14.99.60). Genes: coq7 (HQN59_07600, A0A7Y6NLY0)
  a 5-methoxy-2-methyl-3-(all-trans-polyprenyl)benzene-1,4-diol + AH2 + O2 = a 3-demethylubiquinol + A + H2O [RHEA:50908]
Other members. Genes: ubiB (HQN59_08360, A0A7Y6NMG4)
